# D-Amino acid metabolism - Neorhizobium sp. SOG26
KEGG pathway neo00470
Organism: Neorhizobium sp. SOG26 (Prokaryotes > Bacteria > Alphaproteobacteria > Neorhizobium)
Genes are placed on KEGG's reference pathway by orthology. The organism may not use every step.
Class: Metabolism > Metabolism of other amino acids

[Reactions]
1-Pyrroline-4-hydroxy-2-carboxylate => 2,5-Dioxopentanoate. 1-Pyrroline-4-hydroxy-2-carboxylate + H2O <=> 2,5-Dioxopentanoate + Ammonia (R02280, EC 3.5.4.22). Catalysed by 1-pyrroline-4-hydroxy-2-carboxylate deaminase: CYG48_19275.
D-Ornithine <=> 5-Amino-2-oxopentanoic acid. D-Ornithine + 2-Oxo acid <=> 5-Amino-2-oxopentanoic acid + D-Amino acid (R02459, EC 2.6.1.21). Catalysed by D-alanine transaminase: CYG48_07995, CYG48_16980.
D-Arginine <=> 5-Guanidino-2-oxopentanoate. D-Arginine + 2-Oxo acid <=> 5-Guanidino-2-oxopentanoate + D-Amino acid (R02924, EC 2.6.1.21). Catalysed by D-alanine transaminase: CYG48_07995, CYG48_16980.
L-Alanine <=> D-Alanine (R00401, EC 5.1.1.1). Catalysed by alanine racemase: alr (CYG48_03690).
D-Alanine <=> Pyruvate. D-Alanine + 2-Oxoglutarate <=> Pyruvate + D-Glutamate (R01148, EC 2.6.1.21). Catalysed by D-alanine transaminase: CYG48_07995, CYG48_16980.
D-Alanine => D-Alanyl-D-alanine. ATP + 2 D-Alanine <=> ADP + Orthophosphate + D-Alanyl-D-alanine (R01150, EC 6.3.2.4). Catalysed by D-alanine-D-alanine ligase: CYG48_08390.
D-Alanine <=> Pyruvate. D-Amino acid + Pyruvate <=> 2-Oxo acid + D-Alanine (R01344, EC 2.6.1.21). Catalysed by D-alanine transaminase: CYG48_07995, CYG48_16980.
L-Aspartate <=> D-Aspartate (R00491, EC 5.1.1.13). Catalysed by aspartate racemase: CYG48_07395.
D-Glutamine => D-Glutamate. D-Glutamine + H2O <=> D-Glutamate + Ammonia (R01579, EC 3.5.1.2). Catalysed by glutaminase: CYG48_15590; phosphoribosylformylglycinamidine synthase subunit PurQ / glutaminase: CYG48_06770.
D-Glutamate => UDP-N-acetylmuramoyl-L-alanyl-D-glutamate. ATP + UDP-N-acetylmuramoyl-L-alanine + D-Glutamate <=> ADP + Orthophosphate + UDP-N-acetylmuramoyl-L-alanyl-D-glutamate (R02783, EC 6.3.2.9). Catalysed by UDP-N-acetylmuramoylalanine--D-glutamate ligase: CYG48_08415.
N-Acetyl-D-glutamate <=> N-Acetyl-L-glutamate (R13097, EC 5.1.1.25). Catalysed by L-Ala-D/L-Glu epimerase / N-acetyl-D-glutamate racemase: CYG48_07345.
L-Glutamate <=> D-Glutamate (R00260, EC 5.1.1.3). Catalysed by glutamate racemase: CYG48_06150.
D-Phenylalanine <=> Phenylpyruvate. D-Phenylalanine + 2-Oxoglutarate <=> Phenylpyruvate + D-Glutamate (R01582, EC 2.6.1.21). Catalysed by D-alanine transaminase: CYG48_07995, CYG48_16980.
LL-2,6-Diaminoheptanedioate <=> meso-2,6-Diaminoheptanedioate (R02735, EC 5.1.1.7). Catalysed by diaminopimelate epimerase: CYG48_13930.
meso-2,6-Diaminoheptanedioate => L-Lysine. meso-2,6-Diaminoheptanedioate <=> L-Lysine + CO2 (R00451, EC 4.1.1.20). Catalysed by diaminopimelate decarboxylase: lysA (CYG48_12970), CYG48_17810.
D-Lysine => 6-Amino-2-oxohexanoate. D-Lysine + 2-Oxo acid <=> 6-Amino-2-oxohexanoate + D-Amino acid (R02851, EC 2.6.1.21). Catalysed by D-alanine transaminase: CYG48_07995, CYG48_16980.
